Ubiquinone biosynthesis in Candidozyma duobushaemuli

Class: Cofactor biosynthesis. Proteins placed by automatic annotation (unreviewed entries).

Member: 2-methoxy-6-polyprenyl-1,4-benzoquinol methylase (EC 2.1.1.201). Genes: COQ5 (CXQ87_001890, A0A2V1A7F6)
  a 2-methoxy-6-(all-trans-polyprenyl)benzene-1,4-diol + S-adenosyl-L-methionine = a 5-methoxy-2-methyl-3-(all-trans-polyprenyl)benzene-1,4-diol + S-adenosyl-L-homocysteine + H(+) [RHEA:28286]
Member: 3-demethylubiquinol 3-O-methyltransferase (EC 2.1.1.64); polyprenyldihydroxybenzoate methyltransferase (EC 2.1.1.114). Genes: COQ3 (CXQ87_004114, A0A2V1AG82)
  a 3-demethylubiquinol + S-adenosyl-L-methionine = a ubiquinol + S-adenosyl-L-homocysteine + H(+) [RHEA:44380]
  a 3-demethylubiquinone + S-adenosyl-L-methionine = a ubiquinone + S-adenosyl-L-homocysteine [RHEA:81215]
  a 3,4-dihydroxy-5-(all-trans-polyprenyl)benzoate + S-adenosyl-L-methionine = a 4-hydroxy-3-methoxy-5-(all-trans-polyprenyl)benzoate + S-adenosyl-L-homocysteine + H(+) [RHEA:44452]
Member: 4-hydroxybenzoate polyprenyltransferase (EC 2.5.1.39). Genes: COQ2 (CXQ87_001679, A0A2V1A8J1)
  an all-trans-polyprenyl diphosphate + 4-hydroxybenzoate = a 4-hydroxy-3-(all-trans-polyprenyl)benzoate + diphosphate [RHEA:44504]
Member: 3-demethoxyubiquinol 3-hydroxylase (EC 1.14.99.60). Genes: COQ7 (CXQ87_002986, A0A2V1AAT4)
  a 5-methoxy-2-methyl-3-(all-trans-polyprenyl)benzene-1,4-diol + AH2 + O2 = a 3-demethylubiquinol + A + H2O [RHEA:50908]
Member: 4-hydroxy-3-methoxy-5-polyprenylbenzoate decarboxylase (EC 4.1.1.130). Genes: COQ4 (CXQ87_002337, A0A2V1A7Z4)
  a 4-hydroxy-3-methoxy-5-(all-trans-polyprenyl)benzoate + H(+) = a 2-methoxy-6-(all-trans-polyprenyl)phenol + CO2 [RHEA:81179]
Member: 4-hydroxy-3-polyprenylbenzoate 5-hydroxylase (EC 1.14.15.45); 2-methoxy-6-polyprenylphenol 4-hydroxylase (EC 1.14.15.46). Genes: COQ6 (CXQ87_003364, A0A2V1ACS0)
  a 4-hydroxy-3-(all-trans-polyprenyl)benzoate + 2 reduced [2Fe-2S]-[ferredoxin] + O2 + 2 H(+) = a 3,4-dihydroxy-5-(all-trans-polyprenyl)benzoate + 2 oxidized [2Fe-2S]-[ferredoxin] + H2O [RHEA:81195]
  a 2-methoxy-6-(all-trans-polyprenyl)phenol + 2 reduced [2Fe-2S]-[ferredoxin] + O2 + 2 H(+) = a 2-methoxy-6-(all-trans-polyprenyl)benzene-1,4-diol + 2 oxidized [2Fe-2S]-[ferredoxin] + H2O [RHEA:81183]
Other members. Genes: CXQ87_004867 (A0A2V1AFS4)
